L-methionine biosynthesis via salvage pathway in Alkalibacillus haloalkaliphilus

Class: Amino-acid biosynthesis. Proteins placed by automatic annotation (unreviewed entries).

Sub-pathway: S-methyl-5-thio-alpha-D-ribose 1-phosphate from S-methyl-5'-thioadenosine (hydrolase route)
Step 1 of 2: adenosylhomocysteine nucleosidase (EC 3.2.2.9); methylthioadenosine nucleosidase (EC 3.2.2.16). Genes: mtnN (AHA02nite_22360, A0A511W5T9)
  S-methyl-5'-thioadenosine + H2O = 5-(methylsulfanyl)-D-ribose + adenine [RHEA:13617]
  5'-deoxyadenosine + H2O = 5-deoxy-D-ribose + adenine [RHEA:29859]
  S-adenosyl-L-homocysteine + H2O = S-(5-deoxy-D-ribos-5-yl)-L-homocysteine + adenine [RHEA:17805]
